Nitrotoluene degradation - Microbacterium albipurpureum
KEGG pathway malp00633
Organism: Microbacterium albipurpureum (Prokaryotes > Bacteria > Actinomycetota > Microbacterium)
The steps and any description are KEGG's general ones. This genome's genes are matched to them by orthology.
Class: Metabolism > Xenobiotics biodegradation and metabolism

Reactions:
- Trinitrotoluene => 4-Hydroxylamino-2,6-dinitrotoluene. Trinitrotoluene + 2 NADPH + 2 H+ <=> 4-Hydroxylamino-2,6-dinitrotoluene + 2 NADP+ + H2O (R08014, EC 1.-.-.-). Catalysed by N-ethylmaleimide reductase: QSU92_15645.
- Trinitrotoluene => 4-Hydroxylamino-2,6-dinitrotoluene. Trinitrotoluene + 2 NADH + 2 H+ <=> 4-Hydroxylamino-2,6-dinitrotoluene + 2 NAD+ + H2O (R08017, EC 1.-.-.-). Catalysed by N-ethylmaleimide reductase: QSU92_15645.
- Trinitrotoluene => 2-Hydroxylamino-4,6-dinitrotoluene. Trinitrotoluene + 2 NADH + 2 H+ <=> 2-Hydroxylamino-4,6-dinitrotoluene + 2 NAD+ + H2O (R08042, EC 1.-.-.-). Catalysed by N-ethylmaleimide reductase: QSU92_15645.
